# RNA polymerase - Streptococcus ruminantium
KEGG pathway srq03020
Organism: Streptococcus ruminantium (Prokaryotes > Bacteria > Bacilli > Streptococcus)
The steps and any description are KEGG's general ones. This genome's genes are matched to them by orthology.
Class: Genetic Information Processing > Transcription

Genes
- SR187_0795: DNA-directed RNA polymerase subunit beta [K03043; EC 2.7.7.6]
- SR187_0800: DNA-directed RNA polymerase subunit beta' [K03046; EC 2.7.7.6]
- SR187_0590: DNA-directed RNA polymerase subunit alpha [K03040; EC 2.7.7.6]
- SR187_1990: DNA-directed RNA polymerase subunit omega [K03060; EC 2.7.7.6]
- SR187_1650: DNA-directed RNA polymerase subunit delta [K03048]
